5-phospho-alpha-D-ribose 1-diphosphate biosynthesis in Scardovia inopinata F0304

Class: Metabolic intermediate biosynthesis. Proteins placed by automatic annotation (unreviewed entries).

Sub-pathway: 5-phospho-alpha-D-ribose 1-diphosphate from D-ribose 5-phosphate (route I)
Step 1 of 1: ribose-phosphate diphosphokinase (EC 2.7.6.1). Genes: prs (HMPREF9020_01435, W5IHN3)
  D-ribose 5-phosphate + ATP = 5-phospho-alpha-D-ribose 1-diphosphate + AMP + H(+) [RHEA:15609]
